TRNA-queuosine biosynthesis in Pedobacter hiemivivus

Class: tRNA modification. Proteins placed by automatic annotation (unreviewed entries).

Member: tRNA-guanosine(34) preQ1 transglycosylase (EC 2.4.2.29). Genes: tgt (EZ444_21305, A0A4R0MQN0)
  7-aminomethyl-7-carbaguanine + guanosine(34) in tRNA = 7-aminomethyl-7-carbaguanosine(34) in tRNA + guanine [RHEA:24104]
Member: S-adenosylmethionine:tRNA ribosyltransferase-isomerase (EC 2.4.99.17). Genes: queA (EZ444_21585, A0A4U1G551)
  7-aminomethyl-7-carbaguanosine(34) in tRNA + S-adenosyl-L-methionine = epoxyqueuosine(34) in tRNA + adenine + L-methionine + 2 H(+) [RHEA:32155]
Member: epoxyqueuosine reductase (EC 1.17.99.6). Genes: queG (EZ444_24490, A0A4R0MI17)
  epoxyqueuosine(34) in tRNA + AH2 = queuosine(34) in tRNA + A + H2O [RHEA:32159]
